Pathway: Arginine biosynthesis - Lemur catta (Ring-tailed lemur)
KEGG pathway lcat00220
Organism: Lemur catta (Ring-tailed lemur) (Eukaryotes > Animals > Mammals > Primates)
Projected from a reference pathway through KEGG orthologs, so not all of it need apply to this organism.
Class: Metabolism > Amino acid metabolism

Urea cycle (module M00029, partly present)
1. Ammonia => Carbamoyl phosphate. 2 ATP + Ammonia + CO2 + H2O <=> 2 ADP + Orthophosphate + Carbamoyl phosphate (R00149, EC 6.3.4.16). Catalysed by carbamoyl-phosphate synthase (ammonia): CPS1 (123643910).
2. Carbamoyl phosphate + L-Ornithine => L-Citrulline. Reaction R01398. No gene is listed for this step.
3. L-Citrulline + L-Aspartate => N-(L-Arginino)succinate. ATP + L-Citrulline + L-Aspartate <=> AMP + Diphosphate + N-(L-Arginino)succinate (R01954, EC 6.3.4.5). Catalysed by argininosuccinate synthase: ASS1 (123646597).
4. N-(L-Arginino)succinate => L-Arginine + Fumarate. N-(L-Arginino)succinate <=> Fumarate + L-Arginine (R01086, EC 4.3.2.1). Catalysed by argininosuccinate lyase: ASL (123632659).
5. L-Arginine => L-Ornithine + Urea. L-Arginine + H2O <=> L-Ornithine + Urea (R00551, EC 3.5.3.1). Catalysed by arginase: ARG1 (123633263), ARG2 (123647643).

Ornithine-ammonia cycle (module M00978, partly present)
1. Ammonia => L-Glutamine. ATP + L-Glutamate + Ammonia <=> ADP + Orthophosphate + L-Glutamine (R00253, EC 6.3.1.2). Catalysed by glutamine synthetase: GLUL (123626908).
2. L-Glutamine => Carbamoyl phosphate. 2 ATP + L-Glutamine + HCO3- + H2O <=> 2 ADP + Orthophosphate + L-Glutamate + Carbamoyl phosphate (R00575, EC 6.3.5.5). Catalysed by carbamoyl-phosphate synthase / aspartate carbamoyltransferase / dihydroorotase: CAD (123636721).
3. Carbamoyl phosphate => L-Citrulline. Reaction R01398. No gene is listed for this step.
4. L-Citrulline => N-(L-Arginino)succinate. Reaction R01954 (ASS1), as in step 3 of module M00029.
5. N-(L-Arginino)succinate => L-Arginine. Reaction R01086 (ASL), as in step 4 of module M00029.
6. L-Arginine => CO2 + Ammonia. Reaction R13308. No gene is listed for this step.

Further reactions
- L-Glutamate => N-Acetyl-L-glutamate. Acetyl-CoA + L-Glutamate <=> CoA + N-Acetyl-L-glutamate (R00259, EC 2.3.1.1). Catalysed by N-acetylglutamate synthase: NAGS (123621014).
- N-Acetylornithine => L-Ornithine. N-Acetylornithine + H2O <=> Acetate + L-Ornithine (R00669, EC 3.5.1.14). Catalysed by aminoacylase: 123623208.
- L-Glutamate <=> Ammonia. L-Glutamate + NAD+ + H2O <=> 2-Oxoglutarate + Ammonia + NADH + H+ (R00243, EC 1.4.1.3). Catalysed by glutamate dehydrogenase (NAD(P)+): GLUD1 (123650306).
- L-Glutamate <=> Ammonia. L-Glutamate + NADP+ + H2O <=> 2-Oxoglutarate + Ammonia + NADPH + H+ (R00248, EC 1.4.1.3). Catalysed by glutamate dehydrogenase (NAD(P)+): GLUD1.
- L-Arginine <=> L-Citrulline. 2 L-Arginine + 4 Oxygen + 3 NADPH + 3 H+ <=> 2 Nitric oxide + 2 L-Citrulline + 3 NADP+ + 4 H2O (R00557, EC 1.14.13.39). Catalysed by nitric-oxide synthase, brain: NOS1 (123626251); nitric-oxide synthase, inducible: NOS2 (123620296); nitric-oxide synthase, endothelial: NOS3 (123647518).
- L-Glutamine => Ammonia. L-Glutamine + H2O <=> L-Glutamate + Ammonia (R00256, EC 3.5.1.2, 6.3.5.5). Catalysed by glutaminase: GLS2 (123639638), GLS (123643620); carbamoyl-phosphate synthase / aspartate carbamoyltransferase / dihydroorotase: CAD.
- 2-Oxoglutarate => L-Glutamate. L-Alanine + 2-Oxoglutarate <=> Pyruvate + L-Glutamate (R00258, EC 2.6.1.2). Catalysed by alanine transaminase: GPT2 (123625141), 123634876, GPT (123644848).
- 2-Oxoglutarate => L-Glutamate. L-Aspartate + 2-Oxoglutarate <=> Oxaloacetate + L-Glutamate (R00355, EC 2.6.1.1). Catalysed by aspartate aminotransferase, cytoplasmic: GOT1L1 (123626687), GOT1 (123650153); aspartate aminotransferase, mitochondrial: GOT2 (123625257), 123628641.

Compounds on the reference map, across all species
CO2; Ammonia; L-Glutamate; 2-Oxoglutarate; L-Aspartate; L-Arginine; L-Glutamine; L-Ornithine; Urea; Fumarate; Carbamoyl phosphate; HCO3-; L-Citrulline; N-Acetylornithine; N-Acetyl-L-glutamate; Urea-1-carboxylate; N-Acetyl-L-glutamate 5-semialdehyde; N-(L-Arginino)succinate; N-Acetyl-L-glutamate 5-phosphate; N-Acetyl-L-citrulline; LysW-L-glutamate; LysW-L-glutamyl 5-phosphate; LysW-L-glutamate 5-semialdehyde; LysW-L-ornithine

Related pathways
- Citrate cycle (TCA cycle); Pyrimidine metabolism; Alanine, aspartate and glutamate metabolism; Arginine and proline metabolism; D-Amino acid metabolism; Nitrogen metabolism
